One subsystem of EMBL GEMs Granulicatella balaenopterae DSM 15827, a genome-scale metabolic model of Granulicatella balaenopterae DSM 15827: 16 reactions and 10 genes.
The model file names no subsystems; reactions are grouped by the subsystem or pathway that their identifiers have in BiGG, VMH, KEGG or MetaCyc, so a group may be only a fragment of its pathway.

1. Aminoimidazole riboside kinase
   ATP + Aminoimidazole-riboside -> ADP + 5-amino-1-(5-phospho-D-ribosyl)imidazole + H+  (cytosol)

2. Aspartate carbamoyltransferase, EC 2.1.3.2
   L-Aspartate + Carbamoyl phosphate -> N-Carbamoyl-L-aspartate + H+ + Phosphate  (cytosol)

3. Dihydroorotase, EC 3.5.2.3
   (S)-Dihydroorotate + H2O <-> N-Carbamoyl-L-aspartate + H+  (cytosol)

4. Dihydoorotic acid dehydrogenase  irreversible, EC 1.3.99.11
   (S)-Dihydroorotate + O2 -> Hydrogen peroxide + Orotate  (cytosol)
   Genes: WP_089747788.1

5. Orotate phosphoribosyltransferase, EC 2.4.2.10
   Orotidine 5'-phosphate + Diphosphate <-> Orotate + 5-Phospho-alpha-D-ribose 1-diphosphate  (cytosol)
   Genes: WP_089747033.1

6. Orotidine-5'-phosphate decarboxylase, EC 4.1.1.23
   H+ + Orotidine 5'-phosphate -> CO2 + UMP  (cytosol)
   Genes: WP_089747035.1

7. Phosphoribosylaminoimidazolesuccinocarboxamide synthase, EC 6.3.2.6
   5-amino-1-(5-phospho-D-ribosyl)imidazole-4-carboxylate + L-Aspartate + ATP -> (S)-2-[5-Amino-1-(5-phospho-D-ribosyl)imidazole-4-carboxamido]succinate + ADP + H+ + Phosphate  (cytosol)

8. Adenylosuccinate lyase, EC 4.3.2.2
   (S)-2-[5-Amino-1-(5-phospho-D-ribosyl)imidazole-4-carboxamido]succinate <-> 5-Amino-1-(5-Phospho-D-ribosyl)imidazole-4-carboxamide + Fumarate  (cytosol)
   Genes: WP_089746379.1

9. Adenylsuccinate lyase, EC 4.3.2.2
   N6-(1,2-Dicarboxyethyl)-AMP <-> AMP + Fumarate  (cytosol)
   Genes: WP_089746379.1

10. Fumarate dependent DHORD, EC 1.3.98.1
   (S)-Dihydroorotate + Fumarate -> Orotate + Succinate  (cytosol)
   Genes: WP_089747788.1

11. Adenylosuccinate synthase, EC 6.3.4.4
   L-Aspartate + GTP + IMP -> N6-(1,2-Dicarboxyethyl)-AMP + GDP + 2 H+ + Phosphate  (cytosol)
   Genes: WP_089746935.1

12. Guanylate kinase  GMPdATP, EC 2.7.4.8
   DATP + GMP <-> DADP + GDP  (cytosol)
   Genes: WP_089746563.1

13. GMP reductase, EC 1.7.1.7
   GMP + 2 H+ + NADPH -> IMP + NADP+ + Ammonium  (cytosol)
   Genes: WP_089747761.1

14. IMP cyclohydrolase, EC 3.5.4.10
   H2O + IMP <-> 5-Formamido-1-(5-phospho-D-ribosyl)imidazole-4-carboxamide  (cytosol)

15. IMP dehydrogenase, EC 1.1.1.205
   H2O + IMP + NAD+ -> H+ + NADH + Xanthosine 5'-phosphate  (cytosol)
   Genes: WP_089746309.1 or WP_089746965.1

16. GMP synthase, EC 6.3.5.2
   ATP + L-Glutamine + H2O + Xanthosine 5'-phosphate -> AMP + L-Glutamate + GMP + 2 H+ + Diphosphate  (cytosol)
   Genes: WP_089746319.1

Subsystem: Purine and Pyrimidine Biosynthesis